Threonine and Lysine Metabolism in Oceanicola granulosus HTCC2516
Subsystem of EMBL GEMs Oceanicola granulosus HTCC2516, a genome-scale metabolic model of Oceanicola granulosus HTCC2516. It holds 13 reactions and 17 genes.
The model file names no subsystems; reactions are grouped by the subsystem or pathway that their identifiers have in BiGG, VMH, KEGG or MetaCyc, so a group may be only a fragment of its pathway.

1. Aspartate kinase, EC 2.7.2.4
   L-Aspartate + ATP <-> 4-Phospho-L-aspartate + ADP  (cytosol)
   Genes: WP_007254770.1 or WP_007256770.1

2. Aspartate-semialdehyde dehydrogenase, EC 1.2.1.11
   L-Aspartate 4-semialdehyde + NADP+ + Phosphate <-> 4-Phospho-L-aspartate + H+ + NADPH  (cytosol)
   Genes: WP_007255466.1

3. L-allo-threonine dehydrogenase, EC 1.1.1.381
   L-Allo-threonine + NADP+ <-> L-2-Amino-3-oxobutanoate + H+ + NADPH  (cytosol)

4. Homoserine dehydrogenase (NADPH), EC 1.1.1.3
   L-Homoserine + NADP+ <-> L-Aspartate 4-semialdehyde + H+ + NADPH  (cytosol)
   Genes: WP_007254790.1

5. Dihydrodipicolinate synthase
   L-Aspartate 4-semialdehyde + Pyruvate -> 2,3-Dihydrodipicolinate + H+ + 2 H2O  (cytosol)
   Genes: WP_007254932.1 or WP_007255161.1 or WP_007255494.1

6. Dihydrodipicolinate reductase (NADPH), EC 1.3.1.26
   2,3-Dihydrodipicolinate + H+ + NADPH -> NADP+ + 2,3,4,5-Tetrahydrodipicolinate  (cytosol)
   Genes: WP_007255567.1

7. Tetrahydrodipicolinate succinylase, EC 2.3.1.117
   H2O + Succinyl-CoA + 2,3,4,5-Tetrahydrodipicolinate -> CoA + N-Succinyl-2-L-amino-6-oxoheptanedioate  (cytosol)
   Genes: WP_007255557.1

8. Succinyldiaminopimelate transaminase, EC 2.6.1.17
   2-Oxoglutarate + N-Succinyl-LL-2,6-diaminoheptanedioate <-> L-Glutamate + N-Succinyl-2-L-amino-6-oxoheptanedioate  (cytosol)
   Genes: WP_007256349.1 or WP_040615196.1

9. Homoserine kinase, EC 2.7.1.39
   ATP + L-Homoserine -> ADP + H+ + O-Phospho-L-homoserine  (cytosol)

10. Threonine synthase, EC 4.2.3.1
   H2O + O-Phospho-L-homoserine -> Phosphate + L-Threonine  (cytosol)
   Genes: WP_007253708.1 or WP_007256537.1 or WP_007256822.1

11. Succinyl-diaminopimelate desuccinylase, EC 3.5.1.18
   H2O + N-Succinyl-LL-2,6-diaminoheptanedioate -> LL-2,6-Diaminoheptanedioate + Succinate  (cytosol)
   Genes: WP_007255651.1

12. Diaminopimelate epimerase, EC 5.1.1.7
   LL-2,6-Diaminoheptanedioate <-> Meso-2,6-Diaminoheptanedioate  (cytosol)
   Genes: WP_083788566.1

13. Diaminopimelate decarboxylase, EC 4.1.1.20
   Meso-2,6-Diaminoheptanedioate + H+ -> CO2 + L-Lysine  (cytosol)
   Genes: WP_007255388.1